MapMan bin: Protein biosynthesis > ribosome biogenesis > large ribosomal subunit (LSU) > LSU processome > pre-60S ribosomal subunit nuclear assembly > assembly factor (SSF1)
Species: Setaria italica
Database: MapMan bin assignment (PLAZA 5.0)
Identifier: 17.1.2.2.1.1
Parent bin: Protein biosynthesis > ribosome biogenesis > large ribosomal subunit (LSU) > LSU processome > pre-60S ribosomal subunit nuclear assembly

Genes assigned to this bin (2):
- Seita.7G172300
- Seita.9G408900
